Pathway: Protein export - Lentzea guizhouensis
KEGG pathway led03060
Organism: Lentzea guizhouensis (Prokaryotes > Bacteria > Actinomycetota > Lentzea)
Projected from a reference pathway through KEGG orthologs, so not all of it need apply to this organism.
Class: Genetic Information Processing > Folding, sorting and degradation

The protein export is the active transport of proteins from the cytoplasm to the exterior of the cell, or to the periplasmic compartment in Gram-negative bacteria. The sec dependent pathway is the general protein export system that transports newly synthesized proteins into or across the cell membrane. The translocation channel is formed from a conserved trimeric membrane protein complex, called the Sec61/SecY complex. The twin-arginine translocation (Tat) pathway is another protein transport system that transports folded proteins in bacteria, archaea, and chloroplasts. Many Tat systems comprise three functionally different membrane proteins, TatA, TatB, and TatC, but TatA and TatE seem to have overlapping functions, with TatA having by far the more important role.

Genes:
- BBK82_17660: preprotein translocase subunit SecY [K03076]
- BBK82_17370: preprotein translocase subunit SecE [K03073]
- BBK82_27415: preprotein translocase subunit SecG [K03075]
- BBK82_25670: protein-export membrane protein SecD [K03072]
- BBK82_25675: protein-export membrane protein SecF [K03074]
- BBK82_05465: protein translocase subunit SecDF [K12257]
- BBK82_25660: preprotein translocase subunit YajC [K03210]
- BBK82_05385: hypothetical protein [K03217]
- BBK82_14530: membrane protein insertase YidC [K03217]
- BBK82_00750: accessory Sec system translocase SecA2 [K03070; EC 7.4.2.8]
- BBK82_21965: signal recognition particle protein [K03106; EC 3.6.5.4]
- ffs (BBK82_13335): signal recognition particle sRNA small type [K01983]
- BBK82_02180: arsenic-transporting ATPase [K01551; EC 7.3.2.7, 7.3.-.-]
- BBK82_45140: preprotein translocase subunit TatA [K03116]
- BBK82_09475: twin arginine-targeting protein translocase TatB [K03117]
- BBK82_45135: twin arginine-targeting protein translocase TatC [K03118]
- BBK82_22025: signal peptidase I [K03100; EC 3.4.21.89]
- BBK82_25695: hypothetical protein [K03100; EC 3.4.21.89]
- BBK82_10920: signal peptidase I [K03100; EC 3.4.21.89]
- BBK82_01695: signal peptidase II [K03101; EC 3.4.23.36]
- BBK82_23085: signal peptidase II [K03101; EC 3.4.23.36]
